Pathway: Aminoacyl-tRNA biosynthesis - Oceaniradius stylonematis
KEGG pathway ost00970
Organism: Oceaniradius stylonematis (Prokaryotes > Bacteria > Alphaproteobacteria > Oceaniradius)
Projected from a reference pathway through KEGG orthologs, so not all of it need apply to this organism.
Class: Genetic Information Processing > Translation

[Reactions]
- L-Asparaginyl-tRNA(Asn) => L-Aspartyl-tRNA(Asn). L-Asparaginyl-tRNA(Asn) + L-Glutamate + Orthophosphate + ADP <=> L-Aspartyl-tRNA(Asn) + L-Glutamine + ATP + H2O (R04212, EC 6.3.5.6). Catalysed by aspartyl-tRNA(Asn)/glutamyl-tRNA(Gln) amidotransferase subunit A: gatA (ABWH87_06010); aspartyl-tRNA(Asn)/glutamyl-tRNA(Gln) amidotransferase subunit C: gatC (ABWH87_06005).
- Glutaminyl-tRNA => L-Glutamyl-tRNA(Gln). Glutaminyl-tRNA + L-Glutamate + Orthophosphate + ADP <=> L-Glutamyl-tRNA(Gln) + L-Glutamine + ATP + H2O (R03905, EC 6.3.5.7). Catalysed by aspartyl-tRNA(Asn)/glutamyl-tRNA(Gln) amidotransferase subunit A: gatA; aspartyl-tRNA(Asn)/glutamyl-tRNA(Gln) amidotransferase subunit C: gatC.
- L-Glutamate => L-Glutamyl-tRNA(Glu). tRNA(Glu) + L-Glutamate + ATP <=> L-Glutamyl-tRNA(Glu) + Diphosphate + AMP (R05578, EC 6.1.1.17). Catalysed by glutamyl-tRNA synthetase: gltX (ABWH87_08555), gltX (ABWH87_09485).

[Other genes on the map]
- ABWH87_01755: tRNA-Ala [K14218]
- ABWH87_15470: tRNA-Ala [K14218]
- ABWH87_01490: tRNA-Arg [K14219]
- ABWH87_02720: tRNA-Arg [K14219]
- ABWH87_07575: tRNA-Arg [K14219]
- ABWH87_16200: tRNA-Arg [K14219]
- ABWH87_06545: tRNA-Asn [K14220]
- ABWH87_05760: tRNA-Asp [K14221]
- ABWH87_06640: tRNA-Cys [K14222]
- ABWH87_02535: tRNA-Gln [K14223]
- ABWH87_02605: tRNA-Gln [K14223]
- ABWH87_07535: tRNA-Glu [K14224]
- ABWH87_06785: tRNA-Gly [K14225]
- ABWH87_16360: tRNA-Gly [K14225]
- ABWH87_00905: tRNA-His [K14226]
- ABWH87_15475: tRNA-Ile [K14227]
- ABWH87_01830: tRNA-Leu [K14228]
- ABWH87_06765: tRNA-Leu [K14228]
- ABWH87_07835: tRNA-Leu [K14228]
- ABWH87_09110: tRNA-Leu [K14228]
- ABWH87_15565: tRNA-Leu [K14228]
- ABWH87_08885: tRNA-Lys [K14229]
- ABWH87_11855: tRNA-Lys [K14229]
- ABWH87_03790: tRNA-Ile [K14230]
- ABWH87_12850: tRNA-Met [K14230]
- ABWH87_15455: tRNA-Met [K14230]
- ABWH87_00530: tRNA-Phe [K14231]
- ABWH87_04150: tRNA-Pro [K14232]
- ABWH87_05630: tRNA-Pro [K14232]
- ABWH87_07565: tRNA-Pro [K14232]
- ABWH87_04615: tRNA-Ser [K14233]
- ABWH87_08690: tRNA-Ser [K14233]
- ABWH87_16860: tRNA-Ser [K14233]
- ABWH87_17775: tRNA-Ser [K14233]
- ABWH87_00215: tRNA-Thr [K14234]
- ABWH87_09050: tRNA-Thr [K14234]
- ABWH87_12350: tRNA-Thr [K14234]
- ABWH87_07045: tRNA-Trp [K14235]
- ABWH87_06780: tRNA-Tyr [K14236]
- ABWH87_05755: tRNA-Val [K14237]
- ABWH87_09550: tRNA-Val [K14237]
- ABWH87_14265: tRNA-Val [K14237]
